Nicotinate and nicotinamide metabolism - Nostoc punctiforme
KEGG pathway npu00760
Organism: Nostoc punctiforme (Prokaryotes > Bacteria > Cyanobacteriota > Nostoc)
Genes are placed on KEGG's reference pathway by orthology. The organism may not use every step.
Class: Metabolism > Metabolism of cofactors and vitamins

NAD biosynthesis, aspartate => quinolinate => NAD (module M00115, complete in this genome)
1. L-Aspartate => Iminoaspartate. L-Aspartate + Oxygen <=> Iminoaspartate + Hydrogen peroxide (R00481, EC 1.4.3.16). Catalysed by L-aspartate oxidase: Npun_F4510.
2. Iminoaspartate => Quinolinate. Quinolinate + 2 H2O + Orthophosphate <=> Iminoaspartate + Glycerone phosphate (R04292, EC 2.5.1.72). Catalysed by quinolinate synthase: Npun_R6452.
3. Quinolinate => Nicotinate D-ribonucleotide. Nicotinate D-ribonucleotide + Diphosphate + CO2 <=> Quinolinate + 5-Phospho-alpha-D-ribose 1-diphosphate (R03348, EC 2.4.2.19). Catalysed by nicotinate-nucleotide pyrophosphorylase (carboxylating): Npun_F5252.
4. Nicotinate D-ribonucleotide <=> Deamino-NAD+. ATP + Nicotinate D-ribonucleotide <=> Diphosphate + Deamino-NAD+ (R03005, EC 2.7.7.18). Catalysed by nicotinate-nucleotide adenylyltransferase: Npun_F5710, Npun_R0445.
5. Deamino-NAD+ => NAD+. ATP + Deamino-NAD+ + L-Glutamine + H2O <=> AMP + Diphosphate + NAD+ + L-Glutamate (R00257, EC 6.3.5.1). Catalysed by NAD+ synthase (glutamine-hydrolysing): Npun_F5712.

Further reactions
- Succinate semialdehyde => Succinate. Succinate semialdehyde + NAD+ + H2O <=> Succinate + NADH + H+ (R00713, EC 1.2.1.16). Catalysed by succinate-semialdehyde dehydrogenase / glutarate-semialdehyde dehydrogenase: Npun_R4631.
- Succinate semialdehyde => Succinate. Succinate semialdehyde + NADP+ + H2O <=> Succinate + NADPH + H+ (R00714, EC 1.2.1.16, 1.2.1.79). Catalysed by succinate-semialdehyde dehydrogenase / glutarate-semialdehyde dehydrogenase: Npun_R4631.
- Nicotinate D-ribonucleotide <=> Nicotinate. Nicotinate D-ribonucleotide + Diphosphate + ADP + Orthophosphate <=> Nicotinate + 5-Phospho-alpha-D-ribose 1-diphosphate + ATP + H2O + H+ (R01724, EC 6.3.4.21). Catalysed by nicotinate phosphoribosyltransferase: Npun_F5709.
- Nicotinate D-ribonucleotide => Nicotinate D-ribonucleoside. Nicotinate D-ribonucleotide + H2O <=> Nicotinate D-ribonucleoside + Orthophosphate (R03346, EC 3.1.3.5). Catalysed by 5'/3'-nucleotidase: Npun_F0941, Npun_R1763.
- Nicotinamide D-ribonucleotide <=> NAD+. ATP + Nicotinamide D-ribonucleotide <=> Diphosphate + NAD+ (R00137, EC 2.7.7.18). Catalysed by nicotinate-nucleotide adenylyltransferase: Npun_F5710, Npun_R0445.
- NAD+ => NADP+. ATP + NAD+ <=> ADP + NADP+ (R00104, EC 2.7.1.23). Catalysed by NAD+ kinase: Npun_R5621, Npun_R4161.
- NAD+ <=> NADP+. NADPH + NAD+ + H+ <=> NADP+ + NADH + H+ (R13176, EC 7.1.1.1). Catalysed by proton-translocating NAD(P)+ transhydrogenase subunit alpha: Npun_F1590, Npun_F1591; proton-translocating NAD(P)+ transhydrogenase subunit beta: Npun_F1592.
- Nicotinamide D-ribonucleotide => Nicotinamide-beta-riboside. Nicotinamide D-ribonucleotide + H2O <=> Nicotinamide-beta-riboside + Orthophosphate (R02323, EC 3.1.3.5). Catalysed by 5'/3'-nucleotidase: Npun_F0941, Npun_R1763.

Modules complete in this genome
- NAD biosynthesis, aspartate => quinolinate => NAD (M00115)
